Organism: Marchantia polymorpha
Source: MapMan bin assignment (MapMan store resource 538)

Genes assigned to this bin (11):
mapoly0135s0055, mapoly0005s0187, mapoly0135s0056, mapoly0223s0004, mapoly0223s0005, mapoly0005s0188, mapoly0223s0006, mapoly0223s0007, mapoly0001s0424, mapoly0135s0054, mapoly0135s0053

MapMan bin: Solute transport > channels > MIP family > tonoplast intrinsic protein (TIP)
Identifier: 24.3.1.3
Parent bin: Solute transport > channels > MIP family
